Organism: Hordeum vulgare
Source: MapMan bin assignment (PLAZA 5.0)

Genes assigned to this bin (1):
- Horvu_MOREX_3H01G311600

MapMan bin: Cell cycle organisation > germline development > embryogenesis > regulatory factor (GEX3)
Identifier: 13.7.4.2
Parent bin: Cell cycle organisation > germline development > embryogenesis
